EMBL GEMs Litoreibacter ascidiaceicola DSM 100566: Folate biosynthesis
Organism: Litoreibacter ascidiaceicola DSM 100566
3 reactions and 1 gene.
The model file names no subsystems; reactions are grouped by the subsystem or pathway that their identifiers have in BiGG, VMH, KEGG or MetaCyc, so a group may be only a fragment of its pathway.

1. Dihydroneopterin aldolase
   Dihydroneopterin => Glycolaldehyde + 2 Amino 4 hydroxy 6 hydroxymethyl 7 8 dihydropteridine  (cytosol)

2. Dihydropteroate synthase
   4-Aminobenzoate + 2 Amino 4 hydroxy 6 hydroxymethyl 7 8 dihydropteridine => Dihydropteroate + H2O  (cytosol)
   Genes: WP_073139475.1

3. PABB, EC 2.6.1.85
   Chorismate + Ammonium => 4-amino-4-deoxychorismate + H2O  (cytosol)